Urea cycle in Thermaerobacter subterraneus DSM 13965

Class: Nitrogen metabolism. Proteins placed by automatic annotation (unreviewed entries).

Sub-pathway: L-ornithine and urea from L-arginine
Step 1 of 1: arginase (EC 3.5.3.1). Genes: ThesuDRAFT_00806 (K6PQ74)
  L-arginine + H2O = urea + L-ornithine [RHEA:20569]
